EMBL GEMs Paraburkholderia phymatum STM815, a genome-scale metabolic model of Paraburkholderia phymatum STM815: subsystems with one or two reactions
The model file names no subsystems; reactions are grouped by the subsystem or pathway that their identifiers have in BiGG, VMH, KEGG or MetaCyc, so a group may be only a fragment of its pathway.

- CoA + 3-Oxoadipyl-CoA → Acetyl-CoA + Succinyl-CoA in the cytosol. 3-oxoadipyl-CoA thiolase (EC 2.3.1.174), encoded by WP_012400376.1 or WP_012402061.1 or WP_012403071.1.
Subsystem: Benzoate degradation

- 4-Aminobutanal + H2O + NADP+ → 4-Aminobutanoate + 2 H+ + NADPH in the cytosol. 4-Aminobutyraldehyde:NAD+ oxidoreductase (EC 1.2.1.3), encoded by WP_012399437.1.
Subsystem: Urea cycle and metabolism of amino groups

- CoA + NAD+ + R Acetoin → Acetaldehyde + Acetyl-CoA + H+ + NADH in the cytosol. Acetoin dehydrogenase, encoded by WP_012400890.1 and WP_012403063.1 and WP_012403064.1 and WP_012406193.1.
Subsystem: Alternate Carbon, Butanediol Metabolism

- Acetyl phosphate + H2O → Acetate + H+ + Phosphate in the cytosol. Acylphosphatase (2) (EC 3.6.1.7), encoded by WP_012403419.1.
Subsystem: Pyruvate Met

- Adenosine + GTP → AMP + GDP + H+ in the cytosol. Adenosine kinase, encoded by WP_012402008.1.
- Adenosine + DGTP → AMP + DGDP + H+ in the cytosol. Adenosine kinase, encoded by WP_012402008.1.
Subsystem: Purine synthesis

- 5-amino-1-(5-phospho-D-ribosyl)imidazole + 2 H+ → 4-Amino-5-hydroxymethyl-2-methylpyrimidine + Glycolaldehyde + Phosphate in the cytosol. 4 amino 5 hydroxymethyl 2 methylpyrimidine synthetase, no gene assigned.
Subsystem: Thiamine metabolism

- 5-amino-1-(5-phospho-D-ribosyl)imidazole + ATP + CO2 + H2O → 5-amino-1-(5-phospho-D-ribosyl)imidazole-4-carboxylate + ADP + 2 H+ + Phosphate in the cytosol. Phosphoribosylaminoimidazole carboxylase  ATP dependent, encoded by WP_012399880.1 and WP_012399881.1.
Subsystem: Purine metabolism (De novo)

- NAD+ + Dihydrolipoamide → H+ + NADH + Lipoamide in the cytosol. Pyruvate dehydrogenase (dihydrolipoamide dehydrogenase) reversible (EC 1.8.1.4), encoded by WP_012400890.1 or WP_012401111.1 or WP_012405489.1.
- 2-Oxoglutarate + H+ + Lipoamide ⇌ CO2 + S Succinyldihydrolipoamide in the cytosol. Oxoglutarate dehydrogenase (lipoamide) (EC 1.2.4.2), encoded by WP_012401113.1.
Subsystem: TCA cycle

- L-Alanine + H2O + NAD+ → H+ + NADH + Ammonium + Pyruvate in the cytosol. L-alanine dehydrogenase (EC 1.4.1.1), encoded by WP_012404270.1.
- N2-Acetyl-L-ornithine + L-Glutamate ⇌ N-Acetyl-L-glutamate + Ornithine in the cytosol. Ornithine transacetylase (EC 2.3.1.35), encoded by WP_012402035.1 or WP_083775864.1.
Subsystem: Amino Acid Metabolism

- Ornithine [cytosol] + L-Arginine [extracellular space] ⇌ L-Arginine [cytosol] + Ornithine [extracellular space]. Arginine/ornithine antiporter, encoded by WP_012402823.1.
Subsystem: ARG transport

- Betaine aldehyde + H2O + NADP+ → Glycine betaine + 2 H+ + NADPH in the cytosol. Betaine-aldehyde dehydrogenase (EC 1.2.1.8), encoded by WP_012402638.1 or WP_012406007.1.
- H2O + Choline sulfate → Choline + H+ + Sulfate in the cytosol. CHOLINE-SULFATASE-RXN (EC 3.1.6.6), encoded by WP_012402619.1.
Subsystem: Alternate Carbon and Nitrogen source, Amines and Polyamines Metabolism

- Phosphate + Cellobiose ⇌ D-Glucose 1-phosphate + D-Glucose in the cytosol. Cellobiose phosphorylase (EC 2.4.1.20), no gene assigned.
Subsystem: Cellulose Metabolism

- ATP [cytosol] + H2O [cytosol] + Choline sulfate [periplasm] → ADP [cytosol] + H+ [cytosol] + Phosphate [cytosol] + Choline sulfate [cytosol]. Choline sulfate ABC transporter, no gene assigned.
- ATP [cytosol] + H2O [cytosol] + Urea [periplasm] → ADP [cytosol] + H+ [cytosol] + Phosphate [cytosol] + Urea [cytosol]. Urea transport via ABC system (periplasm), encoded by WP_012401632.1 and WP_012401633.1 and WP_012401634.1 and WP_012401635.1 and WP_012401636.1.
Subsystem: Transport, ABC system

- CTP + H+ + H2O → Ammonium + UTP in the cytosol. DCTP deaminase (EC 3.5.4.13), encoded by WP_012401568.1.
Subsystem: Pyrimidine metabolism

- 2-Dehydro-3-deoxy-D-gluconate [extracellular space] + H+ [extracellular space] ⇌ 2-Dehydro-3-deoxy-D-gluconate [cytosol] + H+ [cytosol]. 2-dehydro-3-deoxy-D-gluconate transport via proton symport, reversible, encoded by WP_012404987.1 or WP_012405060.1.
- H+ [extracellular space] + D-Sorbitol [extracellular space] → H+ [cytosol] + D-Sorbitol [cytosol]. D sorbitol transport in via proton symport, no gene assigned.
Subsystem: Secondary transporters

- Dihydroneopterin → Glycolaldehyde + 2 Amino 4 hydroxy 6 hydroxymethyl 7 8 dihydropteridine in the cytosol. Dihydroneopterin aldolase, no gene assigned.
- 4-Aminobenzoate + 2 Amino 4 hydroxy 6 hydroxymethyl 7 8 dihydropteridine → Dihydropteroate + H2O in the cytosol. Dihydropteroate synthase, encoded by WP_012400288.1.
Subsystem: Folate biosynthesis

- CoA + 2 H2O + 1,2-Dihydroxy-1,2-dihydrophenylacetyl-CoA → (3S)-3-Hydroxyadipyl-CoA + Acetyl-CoA + H+ + H2 in the cytosol. 1,2-Dihydroxy-1,2-dihydrophenylacetyl-CoA Hydratase/Isomerase/Ketothiolase complex, encoded by (WP_012402061.1 and WP_012402062.1 and WP_012404122.1) or (WP_012402062.1 and WP_012403071.1 and WP_012404122.1).
Subsystem: Phenylacetyl-CoA pathway

- GTP + 3 H2O → Formate + 2 H+ + Diphosphate + 2 5 Diamino 6 hydroxy 4 5 phosphoribosylamino pyrimidine in the cytosol. GTP cyclohydrolase II, encoded by WP_012400030.1 or WP_085965105.1.
- H+ + H2O + 2 5 Diamino 6 hydroxy 4 5 phosphoribosylamino pyrimidine → 5-Amino-6-(5'-phosphoribosylamino)uracil + Ammonium in the cytosol. Diaminohydroxyphosphoribosylaminopyrimidine deaminase, encoded by WP_012400032.1.
Subsystem: Riboflavin metabolism

- Formate + NAD+ → CO2 + NADH in the cytosol. Formate dehydrogenase (EC 1.2.1.2), encoded by (WP_012399808.1 and WP_012402057.1) or (WP_012399808.1 and WP_012404021.1) or (WP_012403804.1 and WP_012403805.1 and WP_012403806.1) or (WP_012400135.1 and WP_012400136.1 and WP_012400137.1 and WP_012400138.1).
Subsystem: Methane metabolism

- FMN + H+ + NADPH → NADP+ + Flavin mononucleotide reduced in the cytosol. FMN reductase  NADPH dependent, no gene assigned.
Subsystem: Membrane bioenergetics

- H+ + NADP+ + 2 Reduced ferredoxin ⇌ NADPH + 2 Oxidized ferredoxin in the cytosol. Ferredoxin---NADP+ reductase (EC 1.18.1.2), no gene assigned.
- Succinate [cytosol] + Plastoquinone [periplasm] → Fumarate [cytosol] + Plastoquinol [periplasm]. Succinate dehydrogenase (periplasm), no gene assigned.
Subsystem: Photosynthesis

- 5,6,7,8-Tetrahydrofolate + S Aminomethyldihydrolipoylprotein → 5,10-Methylenetetrahydrofolate + Ammonium + Dihydrolipolprotein in the cytosol. Glycine cleavage complex (EC 2.1.2.10), encoded by WP_012402502.1.
Subsystem: One carbon pool by folate

- 5 L Glutamyl L alanine → L-Alanine + 5-Oxoproline in the cytosol. GGLUCT2, no gene assigned.
Subsystem: Membrane Metabolism

- (R)-S-Lactoylglutathione ⇌ Reduced glutathione + Methylglyoxal in the cytosol. Glyoxalase I; Ni-dependent (EC 4.4.1.5), encoded by WP_012399820.1.
- ATP + D-Ribulose 5-phosphate → ADP + H+ + D-Ribulose 1,5-bisphosphate in the cytosol. Phosphoribulokinase (EC 2.7.1.19), no gene assigned.
Subsystem: Calvin cycle/Pentose phosphate pathway

- 2 Reduced glutathione + Hydrogen peroxide → Oxidized glutathione + 2 H2O in the cytosol. Glutathione peridoxase (EC 1.11.1.9), encoded by WP_012400750.1.
- ATP + 2 H2O + 5-Oxoproline → ADP + L-Glutamate + H+ + Phosphate in the cytosol. 5-Oxoproline amidohydrolase (ATP-hydrolysing) (ir) (EC 3.5.2.9), encoded by WP_041764005.1.
Subsystem: Glutathione metabolism

- Hydroxymethylglutaryl CoA → Acetoacetate + Acetyl-CoA in the cytosol. Hydroxymethylglutaryl-CoA lyase (EC 4.1.3.4), encoded by WP_012399587.1 or WP_012403543.1.
Subsystem: Terpenoid backbone biosynthesis

- H2O + Maltose → 2 D-Glucose in the cytosol. Alpha glucosidase (EC 3.2.1.20), encoded by WP_012404485.1.
- H2O + Trehalose → 2 D-Glucose in the extracellular space. Alpha,alpha-trehalase (EC 3.2.1.28), encoded by WP_041764809.1.
Subsystem: Starch and sucrose metabolism

- 2-C-methyl-D-erythritol 2,4-cyclodiphosphate + H+ → 1-hydroxy-2-methyl-2-(E)-butenyl 4-diphosphate + H2O in the cytosol. 2C-methyl-D-erythritol 2,4 cyclodiphosphate dehydratase, encoded by WP_012400815.1.
Subsystem: Polyprenyl Metabolism

- CoA + NAD+ + Propanal ⇌ H+ + NADH + Propanoyl-CoA in the cytosol. Methylmalonate-semialdehyde dehydrogenase (propanol) (EC 1.2.1.87), encoded by WP_012404913.1.
Subsystem: 1 2 Propanediol Catabolism

- CoA + Malonate semialdehyde + NAD+ → Acetyl-CoA + CO2 + NADH in the cytosol. Methylmalonate-semialdehyde dehydrogenase (malonic semialdehyde) (EC 1.2.1.27), encoded by WP_012404913.1.
Subsystem: Inositol Metabolism

- Nitrite [cytosol] → Nitrite [extracellular space]. Nitrite transport, extracellular, encoded by WP_012405725.1.
Subsystem: Channel-type facilitator

- H+ + Ammonia ⇌ Ammonium in the cytosol. Ammomnium proton dissociation, spontaneous (no gene).
Subsystem: Other

- ATP + H2O → ADP + H+ + Phosphate in the cytosol. Nucleoside-triphosphatase (ATP) (EC 3.6.4.9), encoded by WP_012400185.1 or WP_012400287.1 or WP_012400848.1.
- ATP + H2O → ADP + H+ + Phosphate in the cytosol. ATP maintenance requirement (EC 3.6.1.15, 3.6.1.3, 3.6.1.5), spontaneous (no gene).
Subsystem: Biomass and maintenance functions

- DTDP-L-rhamnose + Undecaprenyl diphospho N-acetyl-glucosamine → DTDP + H+ + Rhamanosyl-N-acetylglucosamyl-undecaprenyl diphosphate in the cytosol. Rhamnosyltransferase (LPS O16 antigen biosynthesis), encoded by WP_012405909.1.
Subsystem: Arabinogalactan biosynthesis

- ATP [cytosol] + H2O [cytosol] + Ornithine [extracellular space] → ADP [cytosol] + H+ [cytosol] + Ornithine [cytosol] + Phosphate [cytosol]. Ornithine transport via ABC system (EC 3.6.3.21), encoded by WP_012401183.1 and WP_012401544.1 and WP_012401546.1 and WP_041766585.1.
Subsystem: ORN transport

- H+ + Pyruvate + Lipoamide → CO2 + S-Acetyldihydrolipoamide in the cytosol. Pyruvate dehydrogenase (lipoamide) (EC 1.2.4.1), encoded by WP_012400864.1 or WP_012406192.1.
- CoA + S-Acetyldihydrolipoamide ⇌ Acetyl-CoA + Dihydrolipoamide in the cytosol. Pyruvate dehydrogenase (dihydrolipoamide) reversible (EC 2.3.1.12), encoded by WP_012400863.1.
Subsystem: Gluconeogenesis

- H2 + O2 + Phenylacetyl-CoA → 1,2-Dihydroxy-1,2-dihydrophenylacetyl-CoA in the cytosol. Phenylacetyl-CoA oxygenase/reductase, encoded by (WP_012402208.1 and WP_012402209.1 and WP_012402210.1 and WP_012402212.1 and WP_041764069.1) or (WP_012402208.1 and WP_012402209.1 and WP_012402210.1 and WP_012406026.1 and WP_041764069.1).
Subsystem: Phenylalanine metabolism

- H2O + Phosphatidyl 1D myo inositol → 1,2-Diacyl-sn-glycerol (dihexadecanoyl, n-C16:0) + H+ + 1D-myo-Inositol 1-phosphate in the cytosol. PLCD, encoded by WP_012400940.1.
Subsystem: Fatty Acid Metabolism

- ATP + Diphosphate → ADP + Inorganic triphosphate in the cytosol. Polyphosphate kinase, encoded by WP_012399481.1 or WP_012400298.1.
- ATP + Phosphate → ADP + Diphosphate in the cytosol. Polyphosphate kinase, encoded by WP_012399481.1.
Subsystem: Respiration

- O2 + Pyridoxine → Hydrogen peroxide + Pyridoxal in the cytosol. Pyridoxine oxidase (EC 1.4.3.5), encoded by WP_012399931.1 or WP_012400423.1 or WP_012404034.1.
Subsystem: Vitamin B6 metabolism

- 2 Hydrogen peroxide + Pyridoxamine → 2 H2O + Ammonium + 0.5 O2 + Pyridoxal in the cytosol. Pyridoxal oxidase (EC 1.4.3.5), encoded by WP_012399931.1.
Subsystem: Pyridoxine Metabolism

- H2O + Raffinose → D-Fructose + Melibiose in the periplasm. Raffinose hydrolase (EC 3.2.1.26), no gene assigned.
Subsystem: Alternate Carbon source

- O2 + D-Ribulose 1,5-bisphosphate → 2-Phosphoglycolate + 3-Phospho-D-glycerate + 2 H+ in the cytosol. Ribulose-bisphosphate carboxylase (EC 4.1.1.39), encoded by WP_012405685.1 and WP_012405686.1.
Subsystem: Carbon fixation

- Phosphoenolpyruvate [cytosol] + D-Sorbitol [extracellular space] → Pyruvate [cytosol] + D-Sorbitol 6-phosphate [cytosol]. D-sorbitol transport via PEP:Pyr PTS, no gene assigned.
Subsystem: PEP-dependent transporter

- Isochorismate + Succinic semialdehyde → 2-Succinyl-6-hydroxy-2,4-cyclohexadiene-1-carboxylate + Pyruvate in the cytosol. SHCHCS, no gene assigned.
Subsystem: Cofactor Metabolism

- Pyruvate + L-Serine ⇌ L-Alanine + Hydroxypyruvate in the cytosol. Serine-pyruvate aminotransferase (EC 2.6.1.51), encoded by WP_012401804.1 or WP_012405153.1.
Subsystem: Alanine, aspartate and glutamate metabolism

- H+ + NADPH + Succinyl-CoA ⇌ CoA + NADP+ + Succinic semialdehyde in the cytosol. Succinyl-coA reductase (NADPH) (EC 1.2.1.76), encoded by WP_012403899.1.
Subsystem: Oxidoreduction of electron transfer metabolites

- ATP [cytosol] + H2O [cytosol] + Succinate [extracellular space] → ADP [cytosol] + H+ [cytosol] + Phosphate [cytosol] + Succinate [cytosol]. Succinate transport via ABC system, encoded by WP_012406154.1.
Subsystem: SUCC transport

- ATP [cytosol] + H2O [cytosol] + Sucrose [extracellular space] → ADP [cytosol] + H+ [cytosol] + Phosphate [cytosol] + Sucrose [cytosol]. Sucrose transport in via ABC transport, no gene assigned.
Subsystem: SUC transport

- DTDP-L-rhamnose + NADP+ ⇌ DTDP-4-dehydro-6-deoxy-L-mannose + H+ + NADPH in the cytosol. DTDP-4-dehydrorhamnose reductase (EC 1.1.1.133), encoded by WP_012401358.1.
Subsystem: Lipopolysaccharide biosynthesis

- Hydrogen peroxide + Reduced thioredoxin → 2 H2O + Oxidized thioredoxin in the cytosol. Hydrogen peroxide reductase (thioredoxin) (EC 1.11.1.16), encoded by (WP_007586494.1 and WP_012400329.1) or (WP_012399933.1 and WP_012400329.1) or (WP_012400329.1 and WP_012402001.1) or (WP_012402965.1 and WP_012403404.1).
Subsystem: Cofactor and Prosthetic Group Metabolism

- 2-Oxoglutarate + L-Tryptophan ⇌ L-Glutamate + Indolepyruvate in the cytosol. Tryptophan transaminase (EC 2.6.1.27), encoded by WP_012401126.1 or WP_012401500.1 or WP_012402893.1 or WP_012403517.1 or WP_012404685.1.
Subsystem: Tryptophan metabolism

- 2 H+ + H2O + Urea → CO2 + 2 Ammonium in the cytosol. Urease (EC 3.5.1.5), encoded by (WP_012401639.1 and WP_012401640.1 and WP_012401641.1) or (WP_012401637.1 and WP_012401639.1 and WP_012401640.1 and WP_012401641.1 and WP_012401642.1 and WP_012401643.1 and WP_012401644.1).
Subsystem: UREA CYCLE